Protein modification > glycosylation > O-linked glycosylation > serine/threonine O-linked glycosylation > serine alpha-1,3-galactosyltransferase (SGT1)
Manihot esculenta, MapMan bin assignment (MapMan store resource 540)

Identifier: 18.1.2.2.4
Parent bin: Protein modification > glycosylation > O-linked glycosylation > serine/threonine O-linked glycosylation

Genes assigned to this bin (1):
- LOC110605133 (peptidyl serine alpha-galactosyltransferase)
